Organism: Corticibacter populi. Proteins placed by automatic annotation (unreviewed entries).

Sub-pathway: UDP-alpha-D-glucuronate from UDP-alpha-D-glucose
Step 1 of 1: UDP-glucose 6-dehydrogenase (EC 1.1.1.22). Genes: D8I35_14540 (A0A3M6QLU5)
  UDP-alpha-D-glucose + 2 NAD(+) + H2O = UDP-alpha-D-glucuronate + 2 NADH + 3 H(+) [RHEA:23596]

Pathway: UDP-alpha-D-glucuronate biosynthesis (nucleotide-sugar biosynthesis) in Corticibacter populi.
